Glycolysis in Candidatus Mesenet longicola

Class: Carbohydrate degradation. Proteins placed by automatic annotation (unreviewed entries).

Sub-pathway: D-glyceraldehyde 3-phosphate from glycerone phosphate
Step 1 of 1: triose-phosphate isomerase (EC 5.3.1.1). Genes: tpiA (sL5_02320, A0A8J3MLS8)
  D-glyceraldehyde 3-phosphate = dihydroxyacetone phosphate [RHEA:18585]

Sub-pathway: pyruvate from D-glyceraldehyde 3-phosphate
Step 2 of 5: phosphoglycerate kinase (EC 2.7.2.3). Genes: pgk (sL5_02680, A0A8J3HUR1)
  (2R)-3-phosphoglycerate + ATP = (2R)-3-phospho-glyceroyl phosphate + ADP [RHEA:14801]
Step 3 of 5: phosphoglycerate mutase (2,3-diphosphoglycerate-dependent) (EC 5.4.2.11); phosphoglycerate mutase (2,3-diphosphoglycerate-independent) (EC 5.4.2.12). Genes: gpmI (sL5_05020, A0A8J3MM24)
  (2R)-2-phosphoglycerate = (2R)-3-phosphoglycerate [RHEA:15901]
Step 4 of 5: phosphopyruvate hydratase (EC 4.2.1.11). Genes: eno (sL5_07430, A0A8J3MPB5)
  (2R)-2-phosphoglycerate = phosphoenolpyruvate + H2O [RHEA:10164]
